3',5'-cyclic AMP degradation in Amblyomma sculptum

Class: Purine metabolism. Proteins placed by automatic annotation (unreviewed entries).

Other members. Genes: A0A1E1XMT9
